IMP biosynthesis via salvage pathway in Mycolicibacterium llatzerense

Class: Purine metabolism. Proteins placed by automatic annotation (unreviewed entries).

Sub-pathway: IMP from hypoxanthine
Step 1 of 1: hypoxanthine phosphoribosyltransferase (EC 2.4.2.8). Genes: TL10_26115 (A0A0D1IXT6)
  IMP + diphosphate = hypoxanthine + 5-phospho-alpha-D-ribose 1-diphosphate [RHEA:17973]
  GMP + diphosphate = guanine + 5-phospho-alpha-D-ribose 1-diphosphate [RHEA:25424]
